# Oxidative phosphorylation - Burkholderia savannae
KEGG pathway bsav00190
Organism: Burkholderia savannae (Prokaryotes > Bacteria > Betaproteobacteria > Burkholderia)
Projected from a reference pathway through KEGG orthologs, so not all of it need apply to this organism.
Class: Metabolism > Energy metabolism

## Reactions
- Succinate + Quinone => Fumarate + Hydroquinone. Quinone + Succinate <=> Hydroquinone + Fumarate (R02164, EC 1.3.5.1). Catalysed by succinate dehydrogenase flavoprotein subunit: WS86_27490; succinate dehydrogenase iron-sulfur subunit: sdhB (WS86_27485); succinate dehydrogenase cytochrome b subunit: WS86_27500; succinate dehydrogenase membrane anchor subunit: WS86_27495.
- Ubiquinone + NADH + H+ => Ubiquinol + NAD+. Ubiquinone + NADH + H+ + 4 H+ <=> Ubiquinol + NAD+ + 4 H+ (R11945, EC 7.1.1.2). Catalysed by NADH-quinone oxidoreductase subunit A: WS86_12755; NADH-quinone oxidoreductase subunit B: WS86_12750; NADH-quinone oxidoreductase subunit C: WS86_12745, WS86_16070; NADH-quinone oxidoreductase subunit D: WS86_12740; NADH-quinone oxidoreductase subunit E: WS86_12735; NADH-quinone oxidoreductase subunit F: WS86_12730; NADH-quinone oxidoreductase subunit G: WS86_12725; NADH-quinone oxidoreductase subunit H: WS86_12720; NADH-quinone oxidoreductase subunit I: WS86_12715; NADH-quinone oxidoreductase subunit J: WS86_12710; NADH-quinone oxidoreductase subunit K: WS86_12705; NADH-quinone oxidoreductase subunit L: WS86_12700; NADH-quinone oxidoreductase subunit M: WS86_12695; NADH-quinone oxidoreductase subunit N: WS86_12690.

## Other genes on the map
- WS86_27965: pyridine nucleotide-disulfide oxidoreductase [K03885; EC 1.6.5.9]
- WS86_28890: pyridine nucleotide-disulfide oxidoreductase [K03885; EC 1.6.5.9]
- WS86_02555: ubiquinol-cytochrome c reductase iron-sulfur subunit [K00411; EC 7.1.1.8]
- WS86_02560: cytochrome B [K00412]
- WS86_02565: cytochrome C [K00413]
- WS86_16560: protoheme IX farnesyltransferase [K02257; EC 2.5.1.141]
- WS86_28645: cytochrome o ubiquinol oxidase subunit IV [K02300]
- WS86_06595: cytochrome o ubiquinol oxidase subunit IV [K02300]
- WS86_16585: MFS transporter [K02276; EC 7.1.1.9]
- WS86_12465: cytochrome C oxidase subunit I [K02274; EC 7.1.1.9]
- WS86_16600: cytochrome oxidase subunit I [K02274; EC 7.1.1.9]
- WS86_30195: cytochrome oxidase subunit I [K02274; EC 7.1.1.9]
- WS86_12470: cytochrome C oxidase subunit II [K02275; EC 7.1.1.9]
- WS86_16605: cytochrome-c oxidase [K02275; EC 7.1.1.9]
- WS86_08445: cytochrome-c oxidase [K02275; EC 7.1.1.9]
- WS86_16595: cytochrome C oxidase assembly protein [K02258]
- WS86_16565: cytochrome C oxidase subunit I [K02259; EC 1.17.99.9]
- WS86_28650: hypothetical protein [K02299]
- WS86_06600: hypothetical protein [K02299]
- WS86_28655: cytochrome ubiquinol oxidase subunit I [K02298; EC 7.1.1.3]
- WS86_06605: cytochrome ubiquinol oxidase subunit I [K02298; EC 7.1.1.3]
- WS86_28660: cytochrome ubiquinol oxidase subunit II [K02297; EC 7.1.1.3]
- WS86_06610: cytochrome ubiquinol oxidase subunit II [K02297; EC 7.1.1.3]
- WS86_16350: cytochrome d terminal oxidase subunit 1 [K00425; EC 7.1.1.7]
- WS86_19965: hypothetical protein [K00425; EC 7.1.1.7]
- WS86_16355: cytochrome d ubiquinol oxidase subunit 2 [K00426; EC 7.1.1.7]
- WS86_19960: ubiquinol oxidase subunit II [K00426; EC 7.1.1.7]
- WS86_16360: cyd operon protein YbgT [K00424; EC 7.1.1.7]
- WS86_09270: cytochrome bd biosynthesis protein [K00424; EC 7.1.1.7]
- WS86_14175: cytochrome C [K08738]
- WS86_01635: cytochrome C [K08738]
- WS86_28785: cytochrome C [K08738]
- WS86_00990: ATP synthase subunit alpha [K02111; EC 7.1.2.2, 7.2.2.1]
- WS86_01000: ATP synthase subunit beta [K02112; EC 7.1.2.2, 7.2.2.1]
- WS86_28920: ATP synthase F1 subunit gamma [K02115]
- WS86_00995: ATP F0F1 synthase subunit gamma [K02115]
- WS86_00985: ATP synthase F0F1 subunit delta [K02113]
- WS86_28955: ATP synthase F0F1 subunit epsilon [K02114]
- WS86_01005: ATP synthase F0F1 subunit epsilon [K02114]
- WS86_28940: ATP synthase F0F1 subunit A [K02108]
- WS86_00970: ATP synthase F0F1 subunit A [K02108]
- WS86_28930: ATP synthase F0 subunit B [K02109]
- WS86_00980: ATP synthase subunit B [K02109]
- WS86_28935: ATP F0F1 synthase subunit C [K02110]
- WS86_00975: ATP synthase F0F1 subunit C [K02110]
- WS86_13910: inorganic pyrophosphatase [K01507; EC 3.6.1.1]
- WS86_11850: polyphosphate kinase [K00937; EC 2.7.4.1]
- WS86_25555: polyphosphate kinase [K22468; EC 2.7.4.34]

## Modules complete in this genome
- Cytochrome bd ubiquinol oxidase (M00153)
- NADH:quinone oxidoreductase, prokaryotes (M00144)
- Succinate dehydrogenase, prokaryotes (M00149)
- Cytochrome bc1 complex respiratory unit (M00151)
- Cytochrome c oxidase, prokaryotes (M00155)
- Cytochrome o ubiquinol oxidase (M00417)
- F-type ATPase, prokaryotes and chloroplasts (M00157)
